Clusters of the STRING functional association network
Organism: Bacteroides uniformis

Mixed, incl. Amidohydrolase family, and Regulation of proteolysis: CUP85707.1, CUP85780.1, CUP86051.1, dcuD, iadA, CUP86173.1, CUP86185.1, bglA, CUQ01476.1, bglX_9
Mixed, incl. Regulation of proteolysis, and Glycoside hydrolase, family 3, active site: CUP85707.1, CUP85780.1, bglA, CUQ01476.1, bglX_9
Mixed, incl. Amidohydrolase family, and C4-dicarboxylate transport: CUP86051.1, dcuD, iadA, CUP86173.1, CUP86185.1
Mostly uncharacterized, incl. Protein of unknown function DUF4249, and Phosphonate and phosphinate metabolism: CUP40686.1, CUP84044.1, CUP84153.1, CUP89514.1, CUP89562.1, cadA, CUP89610.1, CUP89638.1, phnX, phnW, mepA_6, yccF, CUP89786.1, CUP89804.1, CUP89821.1, CUP89843.1, CUP89867.1, CUP89883.1, cbiO, CUQ29176.1, ydcR, CUQ29199.1, dcuA
Mixed, incl. Protein of unknown function DUF4249, and Phosphonate and phosphinate metabolism: CUP89514.1, CUP89562.1, cadA, CUP89610.1, CUP89638.1, phnX, phnW, mepA_6, yccF, CUP89786.1, CUP89804.1, CUP89821.1, CUP89843.1, CUP89867.1, CUP89883.1
Protein of unknown function DUF4249, and TonB-dependent receptor-like: CUP89804.1, CUP89821.1, CUP89843.1, CUP89867.1, CUP89883.1
Mixed, incl. Phosphonate and phosphinate metabolism, and Ferric-uptake regulator: CUP89514.1, CUP89562.1, cadA, CUP89610.1, CUP89638.1, phnX, phnW
Mixed, incl. C4-dicarboxylate transport, and Transcription regulator HTH, GntR: cbiO, CUQ29176.1, ydcR, CUQ29199.1, dcuA
Mixed, incl. Fimbrillin-like, and SGNH hydrolase superfamily: CUP23057.1, CUQ03227.1, CUQ13049.1, CUQ13163.1, CUQ14715.1, CUQ20088.1, tesA, CUQ30532.1, CUQ30545.1, CUQ30557.1, CUQ30576.1, CUQ30610.1, CUQ30637.1
Mixed, incl. Domain of unknown function, and SGNH hydrolase superfamily: CUP23057.1, CUQ03227.1, CUQ13049.1, CUQ13163.1, CUQ14715.1, CUQ20088.1, tesA
Mixed, incl. Fimbrillin-like, and Protein of unknown function (DUF3575): CUQ30532.1, CUQ30545.1, CUQ30557.1, CUQ30576.1, CUQ30610.1, CUQ30637.1
Mixed, incl. LytTR DNA-binding domain, and Signal transduction histidine kinase, internal region: CUP30665.1, CUP30676.1, CUP38783.1, ypdA, lytR_1, CUP69739.1, CUP69755.1, CUP73930.1, CUP73942.1, yehU_2, yehT_2, CUP89906.1, CUP89924.1, CUP89945.1, CUP89969.1, CUP89991.1, CUP90015.1, CUP90035.1, CUP90060.1, adh, CUP91456.1, cysL, yeiH, lytR_2, yehU_3, CUP95981.1, CUP96075.1, CUQ00257.1, CUQ00276.1, spmA, CUQ08885.1, CUQ08912.1, CUQ08933.1, CUQ08953.1, CUQ08972.1, CUQ09024.1, DinD, CUQ09068.1, CUQ09089.1, CUQ12307.1, CUQ12739.1, ytfE, CUQ12785.1, CUQ20392.1, yehU_4, yehT_3, CUQ32313.1
Mostly uncharacterized, incl. Aminopeptidase, and DNA biosynthetic process: CUP38783.1, CUP89906.1, CUP89924.1, CUP89945.1, CUP89969.1, CUP89991.1, CUP90015.1, CUP90035.1, CUP90060.1, adh, CUQ00257.1, CUQ00276.1, spmA, CUQ08885.1, CUQ08912.1, CUQ08933.1, CUQ08953.1, CUQ08972.1, CUQ09024.1, DinD, CUQ09068.1, CUQ09089.1, CUQ12307.1, CUQ32313.1
Mixed, incl. Aminopeptidase, and Nucleoside recognition: spmA, CUQ08885.1, CUQ08912.1, CUQ08933.1, CUQ08953.1, CUQ08972.1, CUQ09024.1, DinD, CUQ09068.1, CUQ09089.1, CUQ32313.1
Mixed, incl. Peptidase S1, PA clan, chymotrypsin-like fold, and AAA ATPase domain: CUQ08933.1, CUQ08953.1, CUQ08972.1, CUQ09024.1, CUQ09068.1, CUQ09089.1
Mixed, incl. DDH domain, and RecQ zinc-binding: CUP80896.1, CUP80906.1, recQ_2, recJ, yaaA
Mixed, incl. Maltose acetyltransferase, and LytTR DNA-binding domain: CUP89924.1, CUP89945.1, CUP89969.1, CUP89991.1, CUP90015.1
Mixed, incl. LytTR DNA-binding domain, and Signal transduction histidine kinase, internal region: CUP30665.1, CUP30676.1, ypdA, lytR_1, CUP69739.1, CUP69755.1, CUP73930.1, yehU_2, yehT_2, CUP91456.1, cysL, yeiH, lytR_2, yehU_3, CUP95981.1, CUP96075.1, CUQ20392.1, yehU_4, yehT_3
LytTR DNA-binding domain, and Signal transduction histidine kinase, internal region: ypdA, lytR_1, CUP73930.1, yehU_2, yehT_2, lytR_2, yehU_3, CUP95981.1, CUP96075.1, CUQ20392.1, yehU_4, yehT_3
LytTR DNA-binding domain, and Signal transduction histidine kinase, internal region: ypdA, lytR_1, CUP73930.1, yehU_2, yehT_2
Mixed, incl. Organelle organization, and YWFCY protein: traQ_1, dnaG_1, CUP31868.1, traN, traM-2, traK, traJ, CUP32047.1, traC_1, traF_1, traE_1, CUP32219.1, CUP32247.1, CUP32280.1, CUP32314.1, CUP32345.1, CUP32369.1, CUP32408.1, CUP56650.1, CUP56675.1, CUP56701.1, CUP56725.1, CUP56757.1, CUP56782.1, CUP56812.1, traC_3, CUP56887.1, CUP56908.1, CUP57902.1, CUP57934.1, CUP57956.1, traQ_2, CUQ16475.1, CUQ16488.1, traM, CUQ16534.1, CUQ16554.1, CUQ16570.1, virB4, traF_2, traE_2, CUQ16736.1, CUQ16753.1, CUQ16771.1, CUQ26224.1, CUQ30832.1
Mostly uncharacterized, incl. YWFCY protein, and Conjugative transposon protein TraO: CUP56650.1, CUP56675.1, CUP56701.1, CUP56725.1, CUP56757.1, CUP56782.1, CUP56812.1, traC_3, CUP56887.1, CUP56908.1, CUP57902.1, CUP57934.1, CUP57956.1, traQ_2, CUQ16475.1, CUQ16488.1, traM, CUQ16534.1, CUQ16554.1, CUQ16570.1, virB4, traF_2, traE_2, CUQ16736.1, CUQ16753.1, CUQ16771.1
Mixed, incl. Conjugative transposon protein TraO, and Domain of unknown function (DUF4133): CUP56650.1, CUP56675.1, CUP56701.1, CUP56725.1, CUP56757.1, CUP56782.1, CUP56812.1, traC_3, CUP56887.1, CUP56908.1
Mixed, incl. Conjugative transposon protein TraO, and Conjugative transposon, TraM: CUP56650.1, CUP56675.1, CUP56701.1, CUP56725.1, CUP56757.1
Mixed, incl. Domain of unknown function (DUF4133), and Domain of unknown function (DUF4141): CUP56782.1, CUP56812.1, traC_3, CUP56887.1, CUP56908.1
Mostly uncharacterized, incl. YWFCY protein, and Conjugative transposon protein TraO: traQ_2, CUQ16475.1, CUQ16488.1, traM, CUQ16534.1, CUQ16554.1, CUQ16570.1, virB4, traF_2, traE_2, CUQ16736.1, CUQ16753.1, CUQ16771.1
Base-excision repair: exoA, ung_1, CUP87409.1, ung_2, nth
Mixed, incl. Conjugative transposon protein TraO, and Domain of unknown function (DUF4141): traQ_2, CUQ16475.1, CUQ16488.1, traM, CUQ16534.1, CUQ16554.1, CUQ16570.1
Mostly uncharacterized, incl. Protein of unknown function DUF3408, and YWFCY domain: traQ_1, dnaG_1, CUP31868.1, traN, traM-2, traK, traJ, CUP32047.1, traC_1, traF_1, traE_1, CUP32219.1, CUP32247.1, CUP32280.1, CUP32314.1, CUP32345.1, CUP32369.1, CUP32408.1
Mostly uncharacterized, incl. CHC2 zinc finger, and TraG, P-loop domain: traQ_1, dnaG_1, CUP31868.1, traN, traM-2, traK, traJ, CUP32047.1, traC_1, traF_1, traE_1
Mixed, incl. TraG, P-loop domain, and Conjugative transposon, TraK: traK, traJ, CUP32047.1, traC_1, traF_1, traE_1
Mixed, incl. CHC2 zinc finger, and Conjugative transposon, TraN: traQ_1, dnaG_1, CUP31868.1, traN, traM-2
Mixed, incl. Helix-turn-helix domain, group 17, and DNA topoisomerase III: CUP35456.1, CUP35487.1, topB_1, CUP35538.1, CUP35562.1, CUP35585.1, CUP35618.1, CUP35637.1, CUP35667.1, CUP35704.1
Helix-turn-helix domain, group 17: CUP35538.1, CUP35562.1, CUP35585.1, CUP35618.1, CUP35637.1
Helix-turn-helix domain, and Phosphoribosyl transferase domain: CUP59814.1, CUP59842.1, CUP59868.1, CUP59892.1, CUP59919.1
Mixed, incl. CHC2 zinc finger, and Host cell: CUQ16414.1, CUQ16426.1, traP, CUQ16525.1, CUQ16584.1
Mixed, incl. Protein of unknown function (DUF4099), and Prokaryotic Ubiquitin: CUP59560.1, CUP59587.1, topB_2, CUP59636.1, CUP59657.1, CUP59686.1, CUP59717.1, CUP59744.1, CUP59766.1, CUP59791.1, CUQ16913.1, CUQ16928.1, exc, CUQ16971.1, CUQ16981.1, CUQ17002.1, CUQ17016.1, CUQ17034.1, CUQ17051.1, CUQ17072.1, CUQ17089.1, rpfC_3, qseF, CUQ17150.1
Mixed, incl. Protein of unknown function (DUF4099), and Prokaryotic Ubiquitin: CUQ16913.1, CUQ16928.1, exc, CUQ16971.1, CUQ16981.1, CUQ17002.1, CUQ17016.1, CUQ17034.1, CUQ17051.1, CUQ17072.1
Mixed, incl. Prokaryotic Ubiquitin, and Prokaryotic E2 family D: CUQ16913.1, CUQ17002.1, CUQ17016.1, CUQ17051.1, CUQ17072.1
Mixed, incl. Regulation of cell shape, and Cell cycle: pflA_1, nrdD, relA, mrcA, glpE, CUP61594.1, CUP61614.1, ddlB, rluD_2, CUP61712.1, pgaC_2, radC, murF, CUP64730.1, mraZ, rsmH, CUP65413.1, penA, murE, mraY, murD, ftsW, murG, murC, ftsA, ftsZ, yqeY, ftsX, rseP, nlpD_2, murA, yfkJ, priA, ftsE, murB, spoT, mltD_2, CUQ27998.1, parB_2, soj_2, mreB, CUQ29709.1, mreD, ftsI, mrdB
